# RNA degradation - Tuwongella immobilis
KEGG pathway tim03018
Organism: Tuwongella immobilis (Prokaryotes > Bacteria > Planctomycetota > Tuwongella)
The steps and any description are KEGG's general ones. This genome's genes are matched to them by orthology.
Only part of this genome's gene assignments is listed here.
Class: Genetic Information Processing > Folding, sorting and degradation

[Genes]
GMBLW1_43580: polyphosphate kinase : Polyphosphate kinase OS=Hyalangium minutum GN=ppk PE=3 SV=1: PP_kinase_N: PP_kinase: PP_kinase_C [K00937; EC 2.7.4.1]
GMBLW1_20040: polynucleotide phosphorylase : Polyribonucleotide nucleotidyltransferase OS=uncultured planctomycete GN=pnp PE=3 SV=1: RNase_PH: RNase_PH_C: PNPase: RNase_PH: RNase_PH_C: KH_1: S1 [K00962; EC 2.7.7.8]
GMBLW1_09520: enolase : Enolase OS=Coprobacillus sp. CAG:235 GN=eno PE=3 SV=1: Enolase_N: Enolase_C [K01689; EC 4.2.1.11]
GMBLW1_16610: atp-dependent dna helicase : ATP-dependent DNA helicase RecQ OS=Rhodopirellula maiorica SM1 GN=RMSM_02027 PE=4 SV=1: DEAD: Helicase_C: RQC: HRDC [K03654; EC 5.6.2.4]
GMBLW1_38570: helicase-like protein : Uncharacterized protein OS=Mesorhizobium sp. LNJC405B00 GN=X755_06925 PE=4 SV=1: DEAD: Helicase_C [K03654; EC 5.6.2.4]
GMBLW1_16980: Dnak protein, truncation OS=Planctomyces maris DSM 8797 GN=PM8797T_05145 PE=3 SV=1: HSP70: HSP70 [K04043]
GMBLW1_06910: chaperonin : 60 kDa chaperonin OS=Singulisphaera acidiphila (strain ATCC BAA-1392 / DSM 18658 / VKM B-2454 / MOB10) GN=groL PE=3 SV=1: Cpn60_TCP1 [K04077; EC 5.6.1.7]
GMBLW1_18440: molecular chaperone : 60 kDa chaperonin OS=Isosphaera pallida (strain ATCC 43644 / DSM 9630 / IS1B) GN=groL PE=3 SV=1: Cpn60_TCP1 [K04077; EC 5.6.1.7]
GMBLW1_46690: dead deah box helicase : DEAD/DEAH box helicase domain protein OS=Pirellula staleyi (strain ATCC 27377 / DSM 6068 / ICPB 4128) GN=Psta_1620 PE=3 SV=1: DEAD: Helicase_C [K05592; EC 5.6.2.7]
